One subsystem of EMBL GEMs Sphingomonas panacis DCY99, a genome-scale metabolic model of Sphingomonas panacis DCY99: 25 reactions and 18 genes.
The model file names no subsystems; reactions are grouped by the subsystem or pathway that their identifiers have in BiGG, VMH, KEGG or MetaCyc, so a group may be only a fragment of its pathway.

- H2O + Three disacharide linked murein units (tetrapeptide crosslinked tetrapeptide (A2pm->D-ala) & tetrapeptide corsslinked tetrapeptide (A2pm->D-ala)) (middle of chain) -> Three disacharide linked murein units (tetrapeptide crosslinked tetrapeptide (A2pm->D-ala), one uncrosslinked tetrapaptide) (middle of chain) in the periplasm. Murein D,D-endopeptidase (murein4px4px4p) (periplasm), no gene assigned.
- Three disacharide linked murein units (tetrapeptide crosslinked tetrapeptide (A2pm->D-ala), one uncrosslinked tetrapaptide) (middle of chain) -> N-Acetyl-D-glucosamine(anhydrous)N-Acetylmuramyl-tetrapeptide + Two disacharide linked murein units, tetrapeptide corsslinked tetrapeptide (A2pm->D-ala) (middle of chain) in the periplasm. Murein lytic transglycosylase (murein4px4p4p) (periplasm), encoded by WP_069205397.1 or WP_069205634.1 or WP_083224951.1 or WP_083224975.1 or WP_083225062.1.
- N-Acetyl-D-glucosamine(anhydrous)N-Acetylmuramyl-tetrapeptide + H2O -> L-alanine-D-glutamate-meso-2,6-diaminoheptanedioate-D-alanine + N-Acetyl-D-glucosamine(anhydrous)N-Acetylmuramic acid in the periplasm. N-Acetyl-D-glucosamine(anhydrous)N-Acetylmuramyl-tetrapeptide amidase (periplasm), encoded by WP_083224943.1.
- ATP [cytosol] + H2O [cytosol] + L-alanine-D-glutamate-meso-2,6-diaminoheptanedioate-D-alanine [periplasm] -> L-alanine-D-glutamate-meso-2,6-diaminoheptanedioate-D-alanine [cytosol] + ADP [cytosol] + H+ [cytosol] + Phosphate [cytosol]. Tetrapeptide (LalaDgluMdapDala) transport via ABC system (periplasm), no gene assigned.
- L-alanine-D-glutamate-meso-2,6-diaminoheptanedioate-D-alanine + H2O -> L-alanine-D-glutamate-meso-2,6-diaminoheptanedioate + D-Alanine in the cytosol. Tetrapeptide L,D-carboxypeptidase, encoded by WP_069204124.1.
- L-alanine-D-glutamate-meso-2,6-diaminoheptanedioate + ATP + UDP-N-acetylmuramate -> ADP + H+ + Phosphate + UDP-N-acetylmuramoyl-L-alanyl-D-gamma-glutamyl-meso-2,6-diaminopimelate in the cytosol. UDP-N-acetylmuramate:L-alanyl-gamma-D-glutamyl-meso-diaminopimelate ligase, no gene assigned.
- N-Acetyl-D-glucosamine(anhydrous)N-Acetylmuramic acid [periplasm] + H+ [periplasm] -> N-Acetyl-D-glucosamine(anhydrous)N-Acetylmuramic acid [cytosol] + H+ [cytosol]. GlcNAc-anhMurNAc transport in via proton symport (periplasm), encoded by WP_069205359.1.
- N-Acetyl-D-glucosamine(anhydrous)N-Acetylmuramic acid + H2O -> N-Acetyl-D-glucosamine + 1,6-anhydrous-N-Acetylmuramate in the cytosol. N-Acetyl-D-glucosamine(anhydrous)N-Acetylmuramyl beta -1,4-N-acetylglucosaminidase, encoded by WP_069205177.1.
- N-Acetyl-D-glucosamine + ATP -> N-Acetyl-D-glucosamine 6-phosphate + ADP + H+ in the cytosol. N-acetylglucosamine kinase (EC 2.7.1.59), encoded by WP_069203918.1.
- 1,6-anhydrous-N-Acetylmuramate + ATP + H2O -> N-acetylmuramate 6-phosphate + ADP + H+ in the cytosol. 1,6-anhydrous-N-Acetylmuramate kinase, no gene assigned.
- N-Acetyl-D-glucosamine(anhydrous)N-Acetylmuramyl-tetrapeptide [periplasm] + H+ [periplasm] -> N-Acetyl-D-glucosamine(anhydrous)N-Acetylmuramyl-tetrapeptide [cytosol] + H+ [cytosol]. GlcNAc-anhMurNAc tetrapeptide transport in via proton symport (periplasm), encoded by WP_069205359.1.
- N-Acetyl-D-glucosamine(anhydrous)N-Acetylmuramyl-tetrapeptide + H2O -> L-alanine-D-glutamate-meso-2,6-diaminoheptanedioate-D-alanine + N-Acetyl-D-glucosamine(anhydrous)N-Acetylmuramic acid in the cytosol. N-Acetyl-D-glucosamine(anhydrous)N-Acetylmuramyl-tetrapeptide amidase, encoded by WP_069206018.1.
- N-Acetyl-D-glucosamine(anhydrous)N-Acetylmuramyl-tetrapeptide + H2O -> D-Alanine + N-Acetyl-D-glucosamine(anhydrous)N-Acetylmuramyl-tripeptide in the cytosol. N-Acetyl-D-glucosamine(anhydrous)N-Acetylmuramyl-tetrapeptide L,D-carboxypeptidase, encoded by WP_069204124.1.
- N-Acetyl-D-glucosamine(anhydrous)N-Acetylmuramyl-tripeptide + H2O -> L-alanine-D-glutamate-meso-2,6-diaminoheptanedioate + N-Acetyl-D-glucosamine(anhydrous)N-Acetylmuramic acid in the cytosol. N-Acetyl-D-glucosamine(anhydrous)N-Acetylmuramyl-tripeptide amidase, encoded by WP_069206018.1.
- N-Acetyl-D-glucosamine(anhydrous)N-Acetylmuramyl-tripeptide + H2O -> N-Acetyl-D-glucosamine + 1,6-anhydrous-N-Acetylmuramyl-tripeptide in the cytosol. N-Acetyl-D-glucosamine(anhydrous)N-Acetylmuramyl-tripeptide beta -1,4-N-acetylglucosaminidase, encoded by WP_069205177.1.
- 1,6-anhydrous-N-Acetylmuramyl-tripeptide + H2O -> L-alanine-D-glutamate-meso-2,6-diaminoheptanedioate + 1,6-anhydrous-N-Acetylmuramate in the cytosol. Anhydrous-N-Acetylmuramyl-tripeptide amidase, encoded by WP_069206018.1.
- N-Acetyl-D-glucosamine(anhydrous)N-Acetylmuramyl-tetrapeptide + H2O -> N-Acetyl-D-glucosamine + 1,6-anhydrous-N-Acetylmuramyl-tetrapeptide in the cytosol. N-Acetyl-D-glucosamine(anhydrous)N-Acetylmuramyl-tetrapeptide beta -1,4-N-acetylglucosaminidase, encoded by WP_069205177.1.
- 1,6-anhydrous-N-Acetylmuramyl-tetrapeptide + H2O -> L-alanine-D-glutamate-meso-2,6-diaminoheptanedioate-D-alanine + 1,6-anhydrous-N-Acetylmuramate in the cytosol. Anhydrous-N-Acetylmuramyl-tetrapeptide amidase, encoded by WP_069206018.1.
- 1,6-anhydrous-N-Acetylmuramyl-tetrapeptide + H2O -> D-Alanine + 1,6-anhydrous-N-Acetylmuramyl-tripeptide in the cytosol. Anhydrous-N-Acetylmuramyl-tetrapeptide L,D-carboxypeptidase, encoded by WP_069204124.1.
- H2O + Two disacharide linked murein units, tetrapeptide corsslinked tetrapeptide (A2pm->D-ala) (middle of chain) -> Two linked disacharide tetrapeptide murein units (uncrosslinked, middle of chain) in the periplasm. Murein D,D-endopeptidase (murein4px4p) (periplasm), no gene assigned.
- Two linked disacharide tetrapeptide murein units (uncrosslinked, middle of chain) -> 2 N-Acetyl-D-glucosamine(anhydrous)N-Acetylmuramyl-tetrapeptide in the periplasm. Murein lytic transglycosylase (murein4p4p) (periplasm), encoded by WP_069205397.1 or WP_069205634.1 or WP_083224951.1 or WP_083224975.1 or WP_083225062.1.
- H2O + Two disacharide linked murein units, pentapeptide corsslinked tripeptide (A2pm->A2pm) (middle of chain) -> Two linked disacharide pentapeptide and tripeptide murein units (uncrosslinked, middle of chain) in the periplasm. Murein L,D-endopeptidase (murein5px3p) (periplasm), encoded by WP_069203965.1 or WP_069204641.1 or WP_069205206.1 or WP_069206704.1 or WP_069206925.1 or WP_069207247.1 or WP_083224658.1.
- Two linked disacharide tetrapeptide and tripeptide murein units (uncrosslinked, middle of chain) -> N-Acetyl-D-glucosamine(anhydrous)N-Acetylmuramyl-tripeptide + N-Acetyl-D-glucosamine(anhydrous)N-Acetylmuramyl-tetrapeptide in the periplasm. Murein lytic transglycosylase (murein4p3p) (periplasm), encoded by WP_069205397.1 or WP_069205634.1 or WP_083224951.1 or WP_083224975.1 or WP_083225062.1.
- N-Acetyl-D-glucosamine(anhydrous)N-Acetylmuramyl-tripeptide [periplasm] + H+ [periplasm] -> N-Acetyl-D-glucosamine(anhydrous)N-Acetylmuramyl-tripeptide [cytosol] + H+ [cytosol]. GlcNAc-anhMurNAc tripeptide transport in via proton symport (periplasm), encoded by WP_069205359.1.
- Two linked disacharide tripeptide murein units (uncrosslinked, middle of chain) -> 2 N-Acetyl-D-glucosamine(anhydrous)N-Acetylmuramyl-tripeptide in the periplasm. Murein lytic transglycosylase (murein3p3p) (periplasm), encoded by WP_069205397.1 or WP_069205634.1 or WP_083224951.1 or WP_083224975.1 or WP_083225062.1.

Genes: WP_069204124.1, WP_069203918.1, WP_069206018.1, WP_069205177.1, WP_069205359.1, WP_083224943.1, WP_069203965.1, WP_069204641.1, WP_069205206.1, WP_069206704.1, WP_069206925.1, WP_069207247.1, WP_083224658.1, WP_069205397.1, WP_069205634.1, WP_083224951.1, WP_083224975.1, WP_083225062.1

Subsystem: Murein Recycling